Pentose phosphate pathway in Pseudomonas chlororaphis
Subsystem of Pseudomonas_chlororaphis_subsp__chlororaphis_GP72_SEED_model (auz107/DS_Lab), a genome-scale metabolic model of Pseudomonas chlororaphis. It holds 17 reactions and 19 genes.
The model file names no subsystems; reactions are grouped by the subsystem or pathway that their identifiers have in BiGG, VMH, KEGG or MetaCyc, so a group may be only a fragment of its pathway.

reaction | equation | compartment | EC | gene rule | PMID
D-gluconate:NADP+ oxidoreductase | NADP + GLCN <=> H+ + 2-Dehydro-D-gluconate + NADPH | cytosol_0 | 1.1.1.215 | kb|g.24349.CDS.2180 | -
D-Gluconate:(acceptor) 2-oxidoreductase | FAD + GLCN <=> 2-Dehydro-D-gluconate + FADH2 | cytosol_0 | 1.1.99.3 | kb|g.24349.CDS.3620 or kb|g.24349.CDS.3464 or kb|g.24349.CDS.3689 | -
beta-D-Glucose-6-phosphate:NADP+ 1-oxoreductase | NADP + beta-D-Glucose 6-phosphate <=> H+ + 6-phospho-D-glucono-1-5-lactone + NADPH | cytosol_0 | 1.1.1.49 | kb|g.24349.CDS.3763 | -
6-Phospho-D-glucono-1,5-lactone lactonohydrolase | H2O + 6-phospho-D-glucono-1-5-lactone => H+ + 6-Phospho-D-gluconate | cytosol_0 | 3.1.1.31 | kb|g.24349.CDS.3997 | -
6-Phospho-D-gluconate hydro-lyase | 6-Phospho-D-gluconate => H2O + 2-Keto-3-deoxy-6-phosphogluconate | cytosol_0 | 4.2.1.12 | kb|g.24349.CDS.2353 | -
2-dehydro-3-deoxy-D-gluconate-6-phosphate | 2-Keto-3-deoxy-6-phosphogluconate <=> Glyceraldehyde3-phosphate + Pyruvate | cytosol_0 | 4.1.2.14 | kb|g.24349.CDS.3613 and kb|g.24349.CDS.3613 | -
Sedoheptulose-7-phosphate:D-glyceraldehyde-3-phosphate | Sedoheptulose7-phosphate + Glyceraldehyde3-phosphate <=> D-Xylulose5-phosphate + ribose-5-phosphate | cytosol_0 | 2.2.1.1 | kb|g.24349.CDS.4416 | -
ATP:D-ribose 5-phosphotransferase | D-Ribose + ATP <=> ADP + ribose-5-phosphate | cytosol_0 | 2.7.1.15 | kb|g.24349.CDS.5201 | -
ATP:D-ribose-5-phosphate pyrophosphotransferase | ATP + ribose-5-phosphate <=> AMP + PRPP | cytosol_0 | 2.7.6.1 | kb|g.24349.CDS.3669 | -
D-Ribose-5-phosphate ketol-isomerase | ribose-5-phosphate <=> D-Ribulose5-phosphate | cytosol_0 | 5.3.1.6 | kb|g.24349.CDS.5308 or kb|g.24349.CDS.2424 | -
D-Ribulose-5-phosphate 3-epimerase | D-Ribulose5-phosphate <=> D-Xylulose5-phosphate | cytosol_0 | 5.1.3.1 | kb|g.24349.CDS.3299 | -
D-Xylulose 5-phosphate D-glyceraldehyde-3-phosphate-lyase | H+ + Phosphate + D-Xylulose5-phosphate => Glyceraldehyde3-phosphate + Acetylphosphate + H2O | cytosol_0 | 4.1.2.9 | kb|g.24349.CDS.2558 | -
Sedoheptulose-7-phosphate:D-glyceraldehyde-3-phosphate | Sedoheptulose7-phosphate + Glyceraldehyde3-phosphate <=> D-Erythrose4-phosphate + D-fructose-6-phosphate | cytosol_0 | 2.2.1.2 | kb|g.24349.CDS.5840 | -
ATP:2-dehydro-3-deoxy-D-gluconate 6-phosphotransferase | 2-keto-3-deoxygluconate + ATP <=> 2-Keto-3-deoxy-6-phosphogluconate + ADP | cytosol_0 | 2.7.1.45 | kb|g.24349.CDS.2612 | -
6-Phospho-D-gluconate:NADP+ 2-oxidoreductase (decarboxylating) | NADP + 6-Phospho-D-gluconate => CO2 + D-Ribulose5-phosphate + NADPH | cytosol_0 | 1.1.1.44 | kb|g.24349.CDS.5790 | -
ATP:D-Gluconate 6-phosphotransferase | ATP + GLCN <=> 6-Phospho-D-gluconate + ADP | cytosol_0 | 2.7.1.12 | kb|g.24349.CDS.3753 | -
Deoxyribokinase | deoxyribose-5-phosphate + ADP <=> ATP + Thyminose | cytosol_0 | 2.7.1.15 | kb|g.24349.CDS.5201 | -

Genes: kb|g.24349.CDS.2180, kb|g.24349.CDS.4416, kb|g.24349.CDS.5840, kb|g.24349.CDS.3299, kb|g.24349.CDS.3763, kb|g.24349.CDS.2353, kb|g.24349.CDS.5201, kb|g.24349.CDS.3613, kb|g.24349.CDS.2612, kb|g.24349.CDS.3620, kb|g.24349.CDS.3464, kb|g.24349.CDS.3689, kb|g.24349.CDS.2558, kb|g.24349.CDS.3669, kb|g.24349.CDS.5308, kb|g.24349.CDS.2424, kb|g.24349.CDS.5790, kb|g.24349.CDS.3753, kb|g.24349.CDS.3997